Organism: Utricularia gibba
Source: MapMan bin assignment (PLAZA 5.0)

Subgroup 1 (3):
unitig_0.g887, unitig_899.g15368, unitig_61.g26042

MapMan bin: Lipid metabolism > glycerolipid biosynthesis > triacylglycerol > phospholipid:diacylglycerol acyltransferase activities
Identifier: 5.2.3.2
Parent bin: Lipid metabolism > glycerolipid biosynthesis > triacylglycerol
Child terms with annotated genes: Lipid metabolism > glycerolipid biosynthesis > triacylglycerol > phospholipid:diacylglycerol acyltransferase activities > phospholipid:diacylglycerol acyltransferase (PDAT) (3)
